Organism: Vanilla planifolia
Source: MapMan bin assignment (PLAZA 5.0)

Genes assigned to this bin (1):
- HPP92_020536

MapMan bin: Cell cycle organisation > DNA replication > endoreduplication > somatic DNA topoisomerase VI complex > subunit TOP6B
Identifier: 13.2.6.1.2
Parent bin: Cell cycle organisation > DNA replication > endoreduplication > somatic DNA topoisomerase VI complex
